Alanine, aspartate and glutamate metabolism in unclassified Succinivibrionaceae (metagenomic species pangenome msp_1463)
Subsystem of Gut microbiome atlas model msp_1463, a genome-scale metabolic model of unclassified Succinivibrionaceae (metagenomic species pangenome msp_1463). It holds 15 reactions.
The model file names no subsystems; reactions are grouped by the subsystem or pathway that their identifiers have in BiGG, VMH, KEGG or MetaCyc, so a group may be only a fragment of its pathway.

reaction | equation | compartment | EC | gene rule | PMID
L-Glutamate:NADP+ oxidoreductase (deaminating) | NADPH + NH3 + 2-Oxoglutarate + H+ -> H2O + NADP + L-Glutamate | cytosol | 1.4.1.3, 1.4.1.4 | - | -
L-Glutamate:ammonia ligase (ADP-forming) | ATP + NH3 + L-Glutamate -> ADP + Phosphate + L-Glutamine + H+ | cytosol | 6.3.1.2 | - | -
L-Glutamate:NADP+ oxidoreductase (transaminating) | NADPH + 2-Oxoglutarate + L-Glutamine + H+ -> NADP + 2 L-Glutamate | cytosol | 1.4.1.13 | - | -
L-Alanine:2-oxoglutarate aminotransferase | 2-Oxoglutarate + L-Alanine <-> Pyruvate + L-Glutamate | cytosol | 2.6.1.2 | - | -
L-Aspartate:2-oxoglutarate aminotransferase | 2-Oxoglutarate + L-Aspartate <-> L-Glutamate + Oxaloacetate | cytosol | 2.6.1.1 | - | -
4-Aminobutanoate:2-oxoglutarate aminotransferase | 2-Oxoglutarate + GABA <-> L-Glutamate + 4-Oxobutanoate | cytosol | 2.6.1.19 | - | -
L-Glutamine amidohydrolase | H2O + L-Glutamine -> NH3 + L-Glutamate | cytosol | 3.5.1.2, 3.5.1.38, 6.3.5.5 | - | -
L-aspartate:L-glutamine amido-ligase (AMP-forming) | H2O + ATP + L-Aspartate + L-Glutamine -> PPi + AMP + L-Glutamate + L-Asparagine | cytosol | 6.3.5.4 | - | -
L-Asparagine amidohydrolase | H2O + L-Asparagine -> NH3 + L-Aspartate | cytosol | 3.5.1.1, 3.5.1.38 | - | -
L-Aspartic acid:oxygen oxidoreductase (deaminating) | H2O + O2 + L-Aspartate -> NH3 + H2O2 + Oxaloacetate | cytosol | 1.4.3.2, 1.4.3.16 | - | -
L-Aspartate:ammonia ligase (AMP-forming) | ATP + NH3 + L-Aspartate -> PPi + AMP + L-Asparagine | cytosol | 6.3.1.1 | - | -
L-Aspartate ammonia-lyase | L-Aspartate -> NH3 + Fumarate | cytosol | 3.5.1.38, 4.3.1.1 | - | -
L-Citrulline:L-aspartate ligase (AMP-forming) | ATP + L-Aspartate + Citrulline <-> PPi + AMP + L-Argininosuccinate | cytosol | 6.3.4.5 | - | -
N-(L-Argininosuccinate) arginie-lyase | L-Argininosuccinate -> L-Arginine + Fumarate | cytosol | 4.3.2.1 | - | -
L-Glutamine:D-fructose-6-phosphate aminotransferase (hexose | L-Glutamine + D-fructose-6-phosphate -> L-Glutamate + D-Glucosamine phosphate | cytosol | 2.6.1.16 | - | -